Urea degradation in Nocardiopsis composta

Class: Nitrogen metabolism. Proteins placed by automatic annotation (unreviewed entries).

Sub-pathway: CO(2) and NH(3) from urea (urease route)
Step 1 of 1: urease (EC 3.5.1.5). Genes: ureC (HDA36_002305, A0A7W8VD84), HDA36_002306 (A0A7W8VDG4)
  urea + 2 H2O + H(+) = hydrogencarbonate + 2 NH4(+) [RHEA:20557]
